Pinene, camphor and geraniol degradation - Proteus vulgaris
KEGG pathway pvg00907
Organism: Proteus vulgaris (Prokaryotes > Bacteria > Enterobacteria > Proteus)
Genes are placed on KEGG's reference pathway by orthology. The organism may not use every step.
Class: Metabolism > Metabolism of terpenoids and polyketides

[Reactions]
  7-Methyl-3-oxo-6-octenoyl-CoA => 5-Methylhex-4-enoyl-CoA. 7-Methyl-3-oxo-6-octenoyl-CoA + CoA <=> 5-Methylhex-4-enoyl-CoA + Acetyl-CoA (R08091, EC 2.3.1.16). Catalysed by acetyl-CoA acyltransferase: CRN77_09870, CRN77_02065.
  (2E)-5-Methylhexa-2,4-dienoyl-CoA => 3-Hydroxy-5-methylhex-4-enoyl-CoA. (2E)-5-Methylhexa-2,4-dienoyl-CoA + H2O <=> 3-Hydroxy-5-methylhex-4-enoyl-CoA (R08093, EC 4.2.1.17). Catalysed by 3-hydroxyacyl-CoA dehydrogenase / enoyl-CoA hydratase / 3-hydroxybutyryl-CoA epimerase: CRN77_09875; 3-hydroxyacyl-CoA dehydrogenase / enoyl-CoA hydratase / 3-hydroxybutyryl-CoA epimerase / enoyl-CoA isomerase: CRN77_02060.
  3-Hydroxy-5-methylhex-4-enoyl-CoA => 5-Methyl-3-oxo-4-hexenoyl-CoA. 3-Hydroxy-5-methylhex-4-enoyl-CoA + NAD+ <=> 5-Methyl-3-oxo-4-hexenoyl-CoA + NADH + H+ (R08094, EC 1.1.1.35). Catalysed by 3-hydroxyacyl-CoA dehydrogenase / enoyl-CoA hydratase / 3-hydroxybutyryl-CoA epimerase: CRN77_09875; 3-hydroxyacyl-CoA dehydrogenase / enoyl-CoA hydratase / 3-hydroxybutyryl-CoA epimerase / enoyl-CoA isomerase: CRN77_02060.
  5-Methyl-3-oxo-4-hexenoyl-CoA => 3-Methylcrotonyl-CoA. 5-Methyl-3-oxo-4-hexenoyl-CoA + CoA <=> 3-Methylcrotonyl-CoA + Acetyl-CoA (R08095, EC 2.3.1.16). Catalysed by acetyl-CoA acyltransferase: CRN77_09870, CRN77_02065.
  cis-2-Methyl-5-isopropylhexa-2,5-dienoyl-CoA => 3-Hydroxy-2,6-dimethyl-5-methylene-heptanoyl-CoA. cis-2-Methyl-5-isopropylhexa-2,5-dienoyl-CoA + H2O <=> 3-Hydroxy-2,6-dimethyl-5-methylene-heptanoyl-CoA (R06411, EC 4.2.1.17). Catalysed by 3-hydroxyacyl-CoA dehydrogenase / enoyl-CoA hydratase / 3-hydroxybutyryl-CoA epimerase: CRN77_09875; 3-hydroxyacyl-CoA dehydrogenase / enoyl-CoA hydratase / 3-hydroxybutyryl-CoA epimerase / enoyl-CoA isomerase: CRN77_02060.
  trans-2-Methyl-5-isopropylhexa-2,5-dienoyl-CoA => 3-Hydroxy-2,6-dimethyl-5-methylene-heptanoyl-CoA. trans-2-Methyl-5-isopropylhexa-2,5-dienoyl-CoA + H2O <=> 3-Hydroxy-2,6-dimethyl-5-methylene-heptanoyl-CoA (R06412, EC 4.2.1.17). Catalysed by 3-hydroxyacyl-CoA dehydrogenase / enoyl-CoA hydratase / 3-hydroxybutyryl-CoA epimerase: CRN77_09875; 3-hydroxyacyl-CoA dehydrogenase / enoyl-CoA hydratase / 3-hydroxybutyryl-CoA epimerase / enoyl-CoA isomerase: CRN77_02060.
